XMP biosynthesis via de novo pathway in Kingella kingae ATCC 23330

Class: Purine metabolism. Proteins placed by automatic annotation (unreviewed entries).

Sub-pathway: XMP from IMP
Step 1 of 1: IMP dehydrogenase (EC 1.1.1.205). Genes: guaB (HMPREF0476_1909, F5S9M6)
  IMP + NAD(+) + H2O = XMP + NADH + H(+) [RHEA:11708]
